A KEGG organism pathway
Organism: Candidatus Sulfuricurvum sp. RIFRC-1 (Prokaryotes > Bacteria > Campylobacterota > Sulfuricurvum)
Projected from a reference pathway through KEGG orthologs, so not all of it need apply to this organism.

[Reaction sequence 1]
1. 5-Phospho-alpha-D-ribose 1-diphosphate <=> 1-(5-Phospho-D-ribosyl)-ATP. 1-(5-Phospho-D-ribosyl)-ATP + Diphosphate <=> ATP + 5-Phospho-alpha-D-ribose 1-diphosphate (R01071, EC 2.4.2.17). Catalysed by ATP phosphoribosyltransferase: hisG (B649_05040).
2. 1-(5-Phospho-D-ribosyl)-ATP => Phosphoribosyl-AMP. 1-(5-Phospho-D-ribosyl)-ATP + H2O <=> Phosphoribosyl-AMP + Diphosphate (R04035, EC 3.6.1.31). Catalysed by phosphoribosyl-AMP cyclohydrolase / phosphoribosyl-ATP pyrophosphohydrolase: B649_00960.
3. Phosphoribosyl-AMP => 5-(5-Phospho-D-ribosylaminoformimino)-1-(5-phosphoribosyl)-imidazole-4-carboxamide. Phosphoribosyl-AMP + H2O <=> 5-(5-Phospho-D-ribosylaminoformimino)-1-(5-phosphoribosyl)-imidazole-4-carboxamide (R04037, EC 3.5.4.19). Catalysed by phosphoribosyl-AMP cyclohydrolase / phosphoribosyl-ATP pyrophosphohydrolase: B649_00960.
4. 5-(5-Phospho-D-ribosylaminoformimino)-1-(5-phosphoribosyl)-imidazole-4-carboxamide <=> N-(5'-Phospho-D-1'-ribulosylformimino)-5-amino-1-(5''-phospho-D-ribosyl)-4-imidazolecarboxamide (R04640, EC 5.3.1.16). Catalysed by phosphoribosylformimino-5-aminoimidazole carboxamide ribotide isomerase: B649_09080.
5. N-(5'-Phospho-D-1'-ribulosylformimino)-5-amino-1-(5''-phospho-D-ribosyl)-4-imidazolecarboxamide => D-erythro-1-(Imidazol-4-yl)glycerol 3-phosphate. N-(5'-Phospho-D-1'-ribulosylformimino)-5-amino-1-(5''-phospho-D-ribosyl)-4-imidazolecarboxamide + L-Glutamine <=> D-erythro-1-(Imidazol-4-yl)glycerol 3-phosphate + 1-(5'-Phosphoribosyl)-5-amino-4-imidazolecarboxamide + L-Glutamate (R04558, EC 4.3.2.10). Catalysed by imidazole glycerol-phosphate synthase subunit HisF: B649_00505, B649_08500; imidazole glycerol-phosphate synthase subunit HisH: B649_08505, hisH (B649_09085).
6. D-erythro-1-(Imidazol-4-yl)glycerol 3-phosphate => 3-(Imidazol-4-yl)-2-oxopropyl phosphate. D-erythro-1-(Imidazol-4-yl)glycerol 3-phosphate <=> 3-(Imidazol-4-yl)-2-oxopropyl phosphate + H2O (R03457, EC 4.2.1.19). Catalysed by imidazoleglycerol-phosphate dehydratase: B649_05945.
7. 3-(Imidazol-4-yl)-2-oxopropyl phosphate <=> L-Histidinol phosphate. L-Histidinol phosphate + 2-Oxoglutarate <=> 3-(Imidazol-4-yl)-2-oxopropyl phosphate + L-Glutamate (R03243, EC 2.6.1.9). Catalysed by histidinol-phosphate aminotransferase: B649_09160.
8. L-Histidinol phosphate => L-Histidinol. L-Histidinol phosphate + H2O <=> L-Histidinol + Orthophosphate (R03013, EC 3.1.3.15). Catalysed by histidinol-phosphatase (PHP family): B649_10370.
9. L-Histidinol => L-Histidinal. L-Histidinol + NAD+ <=> L-Histidinal + NADH + H+ (R03012, EC 1.1.1.23). Catalysed by histidinol dehydrogenase: B649_03165.
10. L-Histidinal => L-Histidine. L-Histidinal + H2O + NAD+ <=> L-Histidine + NADH + H+ (R01163, EC 1.1.1.23). Catalysed by histidinol dehydrogenase: B649_03165.

Name of this pathway: Histidine metabolism - Candidatus Sulfuricurvum sp. RIFRC-1
KEGG pathway sulr00340
Class: Metabolism > Amino acid metabolism

[Modules complete in this genome]
- Histidine biosynthesis, PRPP => histidine (M00026)
